Organism: Chlamydomonas reinhardtii
Source: MapMan bin assignment (PLAZA 5.0)

Genes assigned to this bin (1):
- CHLRE_12g529600v5 (uncharacterized protein)

MapMan bin: RNA biosynthesis > DNA-dependent RNA polymerase (Pol) complexes > Pol I catalytic components > subunit 1
Identifier: 15.1.1.1
Parent bin: RNA biosynthesis > DNA-dependent RNA polymerase (Pol) complexes > Pol I catalytic components
